# Araha.7402s0001 targets

Organism: Arabidopsis halleri
Source: PlantRegMap
Method: promoter scan with the factor's binding motif, no further support

Genes with the motif in their promoter (928):
Araha.0018s0017, Araha.0018s0025, Araha.0022s0001, Araha.0028s0010, Araha.0028s0013, Araha.0091s0013, Araha.0097s0001, Araha.0138s0009, Araha.0173s0012, Araha.0188s0001, Araha.0214s0001, Araha.0253s0006, Araha.0305s0002, Araha.0323s0005, Araha.0354s0003, Araha.0378s0001, Araha.0391s0002, Araha.0393s0006, Araha.0395s0008, Araha.0395s0009, Araha.0443s0007, Araha.0464s0002, Araha.0482s0002, Araha.0509s0002, Araha.0513s0004,
Araha.0529s0013, Araha.0550s0019, Araha.0550s0054, Araha.0602s0016, Araha.0620s0006, Araha.0620s0012, Araha.0625s0005, Araha.0626s0013, Araha.0650s0024, Araha.0656s0017, Araha.0661s0002, Araha.0661s0012, Araha.0661s0015, Araha.0665s0010, Araha.0687s0003, Araha.0740s0004, Araha.0746s0005, Araha.0765s0001, Araha.0765s0003, Araha.0765s0004, Araha.0765s0006, Araha.0802s0001, Araha.0850s0005, Araha.0881s0017, Araha.10007s0001,
Araha.10007s0003, Araha.10071s0001, Araha.10079s0007, Araha.10086s0002, Araha.10122s0002, Araha.10186s0003, Araha.10230s0012, Araha.10263s0001, Araha.10294s0021, Araha.10294s0031, Araha.10304s0005, Araha.10304s0006, Araha.10341s0001, Araha.10371s0010, Araha.10386s0001, Araha.10451s0001, Araha.10499s0006, Araha.10517s0001, Araha.10539s0003, Araha.10595s0001, Araha.10656s0007, Araha.10656s0008, Araha.10709s0003, Araha.10736s0011, Araha.10766s0010,
Araha.10772s0002, Araha.10789s0003, Araha.10835s0007, Araha.10844s0002, Araha.1084s0055, Araha.1089s0008, Araha.10914s0010, Araha.10976s0002, Araha.11002s0001, Araha.11084s0002, Araha.11097s0012, Araha.11107s0003, Araha.11127s0006, Araha.1122s0004, Araha.11231s0001, Araha.11242s0008, Araha.11325s0004, Araha.1135s0008, Araha.1138s0022, Araha.1138s0032, Araha.11513s0001, Araha.11523s0005, Araha.11539s0002, Araha.11551s0015, Araha.11615s0003,
Araha.11615s0004, Araha.1164s0003, Araha.11658s0006, Araha.11663s0001, Araha.11664s0008, Araha.11782s0005, Araha.11825s0005, Araha.11828s0015, Araha.11900s0007, Araha.11917s0002, Araha.1197s0010, Araha.12033s0001, Araha.12057s0003, Araha.12066s0001, Araha.12072s0003, Araha.12076s0004, Araha.12108s0001, Araha.12125s0001, Araha.12133s0007, Araha.12168s0006, Araha.12210s0009, Araha.12210s0012, Araha.12231s0002, Araha.12255s0001, Araha.12291s0003,
Araha.12397s0007, Araha.12428s0012, Araha.12450s0007, Araha.12520s0008, Araha.1252s0012, Araha.12581s0006, Araha.12619s0012, Araha.1261s0003, Araha.12643s0001, Araha.1264s0005, Araha.12732s0002, Araha.12732s0028, Araha.12744s0001, Araha.1276s0002, Araha.12782s0001, Araha.12798s0007, Araha.12798s0019, Araha.12798s0021, Araha.12817s0007, Araha.12834s0003, Araha.12964s0004, Araha.1304s0011, Araha.13116s0004, Araha.1311s0001, Araha.13125s0002,
Araha.13125s0003, Araha.13143s0003, Araha.1325s0004, Araha.13360s0008, Araha.13488s0001, Araha.13525s0004, Araha.13660s0012, Araha.13672s0005, Araha.13672s0008, Araha.13672s0009, Araha.13672s0010, Araha.13676s0002, Araha.1373s0003, Araha.1380s0001, Araha.13825s0007, Araha.13825s0008, Araha.13863s0006, Araha.13909s0001, Araha.13949s0006, Araha.13949s0011, Araha.1403s0010, Araha.14073s0002, Araha.1407s0001, Araha.1407s0048, Araha.1412s0012,
Araha.1421s0011, Araha.14286s0004, Araha.14319s0002, Araha.14319s0006, Araha.14319s0008, Araha.1433s0006, Araha.14341s0001, Araha.1435s0013, Araha.14366s0004, Araha.14402s0005, Araha.1448s0014, Araha.14540s0001, Araha.14547s0001, Araha.14605s0001, Araha.14645s0001, Araha.14705s0002, Araha.1474s0009, Araha.14757s0006, Araha.14758s0012, Araha.14813s0016, Araha.1482s0005, Araha.14871s0002, Araha.14940s0001, Araha.15021s0004, Araha.1503s0004,
Araha.1503s0014, Araha.15123s0001, Araha.15123s0003, Araha.15205s0002, Araha.15288s0002, Araha.15345s0002, Araha.15426s0002, Araha.15429s0008, Araha.1542s0005, Araha.15447s0007, Araha.1545s0007, Araha.15529s0001, Araha.15624s0001, Araha.15627s0009, Araha.15684s0001, Araha.15684s0002, Araha.15719s0004, Araha.15719s0009, Araha.15719s0014, Araha.15732s0004, Araha.1573s0001, Araha.15805s0001, Araha.15805s0008, Araha.1589s0002, Araha.15973s0002,
Araha.16042s0002, Araha.16057s0006, Araha.16076s0001, Araha.1610s0006, Araha.1610s0007, Araha.1610s0017, Araha.1610s0023, Araha.16110s0011, Araha.16118s0001, Araha.1612s0006, Araha.1612s0013, Araha.1612s0020, Araha.1612s0022, Araha.1612s0024, Araha.16377s0001, Araha.1643s0001, Araha.16445s0002, Araha.16481s0001, Araha.16488s0007, Araha.1657s0005, Araha.1657s0006, Araha.16597s0003, Araha.16782s0002, Araha.16804s0005, Araha.16829s0003,
Araha.1682s0009, Araha.16874s0003, Araha.16923s0002, Araha.17027s0002, Araha.17080s0011, Araha.1735s0008, Araha.17390s0004, Araha.17434s0001, Araha.17452s0007, Araha.17470s0017, Araha.17613s0001, Araha.17613s0008, Araha.17616s0008, Araha.17647s0001, Araha.17654s0002, Araha.17785s0001, Araha.17796s0001, Araha.17843s0002, Araha.18038s0001, Araha.18064s0003, Araha.1819s0001, Araha.18217s0002, Araha.18315s0001, Araha.1831s0001, Araha.1832s0001,
Araha.1835s0013, Araha.18407s0001, Araha.18435s0001, Araha.18448s0004, Araha.18459s0005, Araha.18479s0008, Araha.18479s0009, Araha.1852s0001, Araha.1852s0002, Araha.1852s0003, Araha.1853s0006, Araha.1853s0009, Araha.1854s0002, Araha.1854s0004, Araha.18658s0004, Araha.1865s0008, Araha.18699s0002, Araha.1871s0006, Araha.18756s0012, Araha.18825s0002, Araha.18829s0001, Araha.18890s0004, Araha.18890s0008, Araha.18909s0002, Araha.19195s0002,
Araha.19287s0004, Araha.1932s0002, Araha.19415s0003, Araha.19449s0001, Araha.1946s0001, Araha.19476s0002, Araha.1947s0003, Araha.19538s0005, Araha.1956s0002, Araha.1971s0002, Araha.19790s0001, Araha.19845s0008, Araha.19845s0010, Araha.19845s0016, Araha.1988s0001, Araha.19926s0004, Araha.1995s0001, Araha.20058s0003, Araha.20098s0001, Araha.2017s0001, Araha.2022s0003, Araha.20298s0001, Araha.20436s0006, Araha.20460s0002, Araha.2056s0006,
Araha.2057s0001, Araha.20658s0002, Araha.20685s0001, Araha.20765s0005, Araha.2099s0007, Araha.2099s0012, Araha.2099s0013, Araha.21058s0001, Araha.21076s0001, Araha.21076s0004, Araha.21076s0006, Araha.21131s0001, Araha.2120s0004, Araha.2120s0005, Araha.2133s0002, Araha.2135s0001, Araha.21360s0004, Araha.2152s0012, Araha.2152s0027, Araha.2152s0028, Araha.2152s0036, Araha.21582s0001, Araha.21617s0006, Araha.2163s0003, Araha.21704s0001,
Araha.21708s0002, Araha.21767s0001, Araha.21866s0003, Araha.21866s0004, Araha.21982s0001, Araha.22112s0002, Araha.22119s0003, Araha.2214s0008, Araha.2214s0015, Araha.2214s0021, Araha.22287s0008, Araha.22300s0007, Araha.2232s0006, Araha.22349s0005, Araha.22349s0006, Araha.22368s0001, Araha.22411s0001, Araha.22473s0001, Araha.22556s0006, Araha.22931s0001, Araha.22999s0002, Araha.2301s0001, Araha.23115s0001, Araha.23215s0003, Araha.2321s0002,
Araha.2321s0004, Araha.2321s0007, Araha.23330s0003, Araha.23423s0001, Araha.23460s0002, Araha.23508s0001, Araha.23511s0001, Araha.23599s0007, Araha.23617s0001, Araha.2389s0023, Araha.23987s0002, Araha.24034s0001, Araha.24038s0001, Araha.24059s0001, Araha.24076s0001, Araha.24076s0003, Araha.24127s0018, Araha.24158s0008, Araha.2415s0005, Araha.2415s0008, Araha.24175s0001, Araha.24198s0001, Araha.24237s0008, Araha.24257s0005, Araha.24282s0001,
Araha.2449s0011, Araha.2449s0012, Araha.2459s0007, Araha.24682s0003, Araha.2474s0013, Araha.24788s0002, Araha.24867s0003, Araha.2490s0003, Araha.2490s0010, Araha.2499s0007, Araha.2506s0018, Araha.25089s0009, Araha.25131s0001, Araha.25299s0017, Araha.25486s0002, Araha.25509s0001, Araha.25593s0003, Araha.2561s0009, Araha.25656s0001, Araha.25676s0010, Araha.25787s0001, Araha.25827s0003, Araha.25978s0001, Araha.25978s0004, Araha.26185s0001,
Araha.26329s0002, Araha.26377s0001, Araha.2637s0014, Araha.26664s0002, Araha.26667s0001, Araha.26667s0004, Araha.26860s0005, Araha.26983s0001, Araha.27014s0002, Araha.27014s0003, Araha.2719s0005, Araha.27335s0001, Araha.27339s0001, Araha.27356s0001, Araha.27363s0001, Araha.27367s0001, Araha.27544s0005, Araha.2765s0001, Araha.2771s0006, Araha.2773s0031, Araha.27788s0002, Araha.27797s0006, Araha.27964s0001, Araha.27964s0003, Araha.27996s0002,
Araha.28137s0001, Araha.28220s0001, Araha.28226s0001, Araha.2822s0002, Araha.28327s0001, Araha.28327s0002, Araha.28327s0003, Araha.28382s0002, Araha.2847s0002, Araha.28487s0002, Araha.2866s0016, Araha.28698s0002, Araha.28706s0002, Araha.2878s0014, Araha.2878s0024, Araha.2878s0027, Araha.2901s0008, Araha.29107s0001, Araha.29195s0001, Araha.2933s0007, Araha.29374s0001, Araha.29384s0003, Araha.29531s0010, Araha.2965s0006, Araha.29736s0001,
Araha.29736s0002, Araha.30054s0001, Araha.30133s0004, Araha.30207s0001, Araha.30213s0001, Araha.30213s0003, Araha.30300s0003, Araha.3034s0026, Araha.3034s0046, Araha.30488s0002, Araha.3055s0004, Araha.3055s0005, Araha.3055s0007, Araha.30686s0001, Araha.30709s0003, Araha.30780s0001, Araha.30828s0001, Araha.30886s0002, Araha.3091s0014, Araha.3091s0016, Araha.30944s0001, Araha.30972s0001, Araha.3105s0049, Araha.3105s0053, Araha.3111s0008,
Araha.3112s0003, Araha.3112s0007, Araha.3113s0002, Araha.31151s0002, Araha.31158s0003, Araha.3124s0004, Araha.3144s0001, Araha.31537s0001, Araha.31579s0001, Araha.3182s0001, Araha.3199s0023, Araha.3199s0027, Araha.3205s0006, Araha.3205s0025, Araha.3205s0028, Araha.3206s0003, Araha.3209s0001, Araha.3223s0001, Araha.3224s0004, Araha.32332s0006, Araha.32519s0004, Araha.32630s0001, Araha.32703s0002, Araha.3271s0002, Araha.3273s0001,
Araha.32804s0002, Araha.32804s0004, Araha.32821s0001, Araha.32821s0002, Araha.3284s0010, Araha.3284s0013, Araha.3284s0018, Araha.32915s0001, Araha.32921s0001, Araha.33049s0013, Araha.33192s0001, Araha.33216s0003, Araha.33275s0001, Araha.33366s0005, Araha.3353s0003, Araha.33550s0003, Araha.3365s0014, Araha.3367s0001, Araha.3367s0002, Araha.3396s0003, Araha.33979s0001, Araha.3398s0006, Araha.33991s0004, Araha.34053s0001, Araha.34090s0001,
Araha.3425s0002, Araha.3433s0004, Araha.3437s0002, Araha.3455s0005, Araha.34640s0002, Araha.34644s0001, Araha.34731s0001, Araha.35276s0007, Araha.3539s0015, Araha.3539s0023, Araha.35435s0001, Araha.3550s0004, Araha.35534s0001, Araha.35580s0009, Araha.35607s0007, Araha.35607s0008, Araha.35673s0002, Araha.35673s0003, Araha.35673s0004, Araha.35673s0005, Araha.3578s0008, Araha.35975s0006, Araha.3597s0017, Araha.35998s0002, Araha.36059s0001,
Araha.36085s0001, Araha.36143s0003, Araha.3616s0001, Araha.36183s0001, Araha.36252s0001, Araha.36378s0001, Araha.36504s0001, Araha.36627s0003, Araha.36677s0001, Araha.36709s0003, Araha.3696s0003, Araha.3696s0015, Araha.3696s0022, Araha.37046s0001, Araha.37234s0006, Araha.37574s0001, Araha.37601s0002, Araha.37601s0003, Araha.37687s0004, Araha.3774s0009, Araha.3783s0001, Araha.37876s0002, Araha.37877s0001, Araha.3789s0002, Araha.37983s0002,
Araha.37986s0002, Araha.38043s0002, Araha.3806s0005, Araha.38299s0001, Araha.38345s0001, Araha.3842s0004, Araha.3864s0007, Araha.3864s0008, Araha.38650s0007, Araha.3868s0013, Araha.39200s0002, Araha.3948s0010, Araha.39620s0005, Araha.39620s0008, Araha.39622s0001, Araha.3975s0001, Araha.3975s0016, Araha.40010s0002, Araha.4024s0004, Araha.40276s0001, Araha.40568s0002, Araha.4056s0023, Araha.4069s0001, Araha.40752s0002, Araha.4092s0005,
Araha.4092s0014, Araha.4092s0021, Araha.41179s0003, Araha.41373s0003, Araha.41447s0001, Araha.4168s0009, Araha.4168s0010, Araha.4174s0005, Araha.41851s0001, Araha.41861s0001, Araha.41952s0001, Araha.4197s0022, Araha.4200s0007, Araha.4203s0002, Araha.4203s0004, Araha.42163s0001, Araha.42290s0004, Araha.4229s0015, Araha.42469s0001, Araha.42538s0001, Araha.4260s0005, Araha.4280s0011, Araha.43003s0004, Araha.4300s0009, Araha.4309s0009,
Araha.4365s0006, Araha.43672s0002, Araha.43886s0001, Araha.44080s0002, Araha.44131s0001, Araha.4425s0006, Araha.4425s0013, Araha.4425s0014, Araha.4425s0017, Araha.4429s0001, Araha.4429s0002, Araha.4429s0005, Araha.44370s0001, Araha.4474s0005, Araha.44914s0003, Araha.4504s0003, Araha.45099s0001, Araha.4536s0006, Araha.4538s0004, Araha.4538s0006, Araha.4543s0004, Araha.4566s0001, Araha.45701s0001, Araha.4575s0004, Araha.45788s0001,
Araha.45874s0001, Araha.45956s0001, Araha.45976s0002, Araha.46031s0001, Araha.4629s0011, Araha.4629s0012, Araha.4629s0018, Araha.46505s0001, Araha.46557s0001, Araha.46557s0002, Araha.4657s0005, Araha.46584s0001, Araha.4704s0002, Araha.4706s0026, Araha.4706s0027, Araha.4729s0001, Araha.4744s0008, Araha.47465s0001, Araha.4751s0001, Araha.47651s0003, Araha.47708s0003, Araha.47708s0006, Araha.48111s0001, Araha.4820s0018, Araha.4820s0020,
Araha.4847s0002, Araha.48580s0001, Araha.4860s0014, Araha.48675s0009, Araha.4881s0003, Araha.4881s0017, Araha.4882s0001, Araha.48848s0001, Araha.49072s0001, Araha.4917s0001, Araha.4965s0004, Araha.49711s0001, Araha.49774s0001, Araha.49879s0002, Araha.49879s0003, Araha.49879s0018, Araha.5006s0027, Araha.5052s0008, Araha.5054s0002, Araha.50581s0001, Araha.5078s0002, Araha.50900s0001, Araha.50915s0001, Araha.51008s0001, Araha.51165s0001,
Araha.51484s0002, Araha.5160s0001, Araha.52466s0002, Araha.5259s0003, Araha.5259s0004, Araha.5273s0001, Araha.52896s0001, Araha.5323s0002, Araha.5353s0002, Araha.5366s0014, Araha.5366s0017, Araha.5376s0001, Araha.5378s0002, Araha.54171s0002, Araha.54171s0003, Araha.5421s0010, Araha.54390s0002, Araha.5498s0013, Araha.5499s0001, Araha.55561s0001, Araha.55613s0001, Araha.5605s0002, Araha.5607s0001, Araha.56160s0001, Araha.5618s0005,
Araha.56292s0001, Araha.5636s0006, Araha.5644s0009, Araha.56490s0001, Araha.56499s0001, Araha.56555s0001, Araha.5680s0001, Araha.5686s0003, Araha.56939s0001, Araha.57496s0003, Araha.57496s0004, Araha.5749s0004, Araha.5777s0004, Araha.57849s0001, Araha.5796s0002, Araha.58074s0001, Araha.5821s0004, Araha.5856s0011, Araha.58605s0001, Araha.59103s0003, Araha.5929s0004, Araha.59708s0001, Araha.59871s0001, Araha.60068s0002, Araha.6040s0004,
Araha.6040s0005, Araha.60507s0004, Araha.60507s0005, Araha.61402s0001, Araha.6161s0004, Araha.6174s0008, Araha.6174s0031, Araha.6174s0032, Araha.61967s0001, Araha.6213s0001, Araha.6249s0003, Araha.6257s0004, Araha.6257s0005, Araha.6282s0002, Araha.62927s0001, Araha.6310s0006, Araha.6310s0008, Araha.6310s0009, Araha.63148s0001, Araha.63261s0001, Araha.6334s0002, Araha.6334s0005, Araha.63487s0002, Araha.63600s0001, Araha.64171s0001,
Araha.6424s0005, Araha.64546s0001, Araha.6538s0004, Araha.6538s0007, Araha.6538s0008, Araha.6542s0013, Araha.65472s0001, Araha.65472s0002, Araha.65799s0001, Araha.6580s0001, Araha.6605s0007, Araha.6616s0003, Araha.67201s0001, Araha.67541s0001, Araha.6780s0003, Araha.67914s0001, Araha.6793s0004, Araha.6810s0003, Araha.6832s0004, Araha.6834s0001, Araha.68416s0001, Araha.6841s0005, Araha.6872s0009, Araha.69001s0001, Araha.69209s0001,
Araha.69271s0001, Araha.6928s0003, Araha.69440s0003, Araha.6970s0006, Araha.6970s0010, Araha.6997s0005, Araha.7025s0001, Araha.71256s0001, Araha.7166s0010, Araha.7188s0009, Araha.7189s0006, Araha.7208s0002, Araha.7208s0005, Araha.72187s0001, Araha.7223s0007, Araha.72421s0001, Araha.7254s0003, Araha.7254s0008, Araha.7329s0003, Araha.7363s0008, Araha.7381s0007, Araha.7399s0004, Araha.7500s0001, Araha.7517s0002, Araha.7517s0009,
Araha.7517s0013, Araha.7517s0014, Araha.7538s0008, Araha.7551s0005, Araha.7551s0008, Araha.7612s0019, Araha.7640s0009, Araha.7647s0003, Araha.7679s0001, Araha.7743s0004, Araha.7743s0008, Araha.7767s0010, Araha.7805s0007, Araha.7837s0017, Araha.7846s0001, Araha.7899s0001, Araha.7900s0005, Araha.7902s0004, Araha.7904s0017, Araha.7904s0018, Araha.7928s0003, Araha.7955s0004, Araha.7955s0008, Araha.7955s0013, Araha.7989s0008,
Araha.7999s0002, Araha.8008s0004, Araha.8008s0006, Araha.8056s0002, Araha.8056s0003, Araha.8175s0013, Araha.8200s0004, Araha.8207s0001, Araha.8312s0002, Araha.8331s0001, Araha.8439s0003, Araha.8450s0001, Araha.8614s0004, Araha.8614s0010, Araha.8678s0005, Araha.8689s0022, Araha.8729s0004, Araha.8819s0025, Araha.8902s0003, Araha.8926s0005, Araha.8952s0005, Araha.8967s0006, Araha.9024s0005, Araha.9027s0002, Araha.9059s0005,
Araha.9110s0003, Araha.9157s0003, Araha.9182s0004, Araha.9197s0002, Araha.9214s0002, Araha.9285s0001, Araha.9315s0003, Araha.9358s0001, Araha.9369s0002, Araha.9375s0006, Araha.9377s0001, Araha.9429s0003, Araha.9431s0001, Araha.9515s0002, Araha.9515s0003, Araha.9544s0002, Araha.9570s0010, Araha.9585s0006, Araha.9617s0010, Araha.9642s0002, Araha.9672s0004, Araha.9679s0003, Araha.9776s0004, Araha.9836s0002, Araha.9875s0002,
Araha.9925s0004, Araha.9925s0007, Araha.9941s0006
